# Coenzyme metabolism > iron-sulfur cluster assembly machinery > cytosolic CIA system > transfer phase > assembly factor (NAR1)

Organism: Schrenkiella parvula
Source: MapMan bin assignment (PLAZA 5.0)

Genes assigned to this bin (1):
- Sp7g14970

Identifier: 7.11.3.2.4
Parent bin: Coenzyme metabolism > iron-sulfur cluster assembly machinery > cytosolic CIA system > transfer phase
